Glycogen biosynthesis in Cesiribacter andamanensis AMV16

Class: Glycan biosynthesis. Proteins placed by automatic annotation (unreviewed entries).

Other members. Genes: glgB (ADICEAN_02987, M7NJC7)
